MapMan bin: RNA biosynthesis > transcriptional regulation > Homeobox  transcription factor superfamily > transcription factor (HD-ZIP III)
Species: Lactuca sativa
Database: MapMan bin assignment (PLAZA 5.0)
Identifier: 15.5.3.2
Parent bin: RNA biosynthesis > transcriptional regulation > Homeobox  transcription factor superfamily

Genes assigned to this bin (7):
Lsat_1_v5_gn_1_37081, Lsat_1_v5_gn_2_100140, Lsat_1_v5_gn_4_100080, Lsat_1_v5_gn_5_134441, Lsat_1_v5_gn_5_32500, Lsat_1_v5_gn_6_22720, Lsat_1_v5_gn_6_45641
